Sulfur relay system - Bisgaardia hudsonensis
KEGG pathway bhud04122
Organism: Bisgaardia hudsonensis (Prokaryotes > Bacteria > other Gammaproteobacteria > Bisgaardia)
Projected from a reference pathway through KEGG orthologs, so not all of it need apply to this organism.
Class: Genetic Information Processing > Folding, sorting and degradation

Interactions and regulation (reference wiring, genes placed by orthology):
  Key: -> activation, -| inhibition, => induced expression, =| repressed expression, --- binding, -+- dissociation, ..> indirect effect, -/- lost interaction, ... state change.
  A6A11_07735 [iscS] -> A6A11_09185 [tusA]
  A6A11_09185 [tusA] -> A6A11_00200 [tusD]
  A6A11_00200 [tusD] -> A6A11_00205 [tusC]; A6A11_04450 [tusE]
  A6A11_04450 [tusE] -> A6A11_08875 [mnmA] (binding/association)
  A6A11_05390 [moaD] --- A6A11_05405 [moeB]
  A6A11_05390 [moaD] -> moaE
  A6A11_07735 [iscS] -> A6A11_05405 [moeB]
  A6A11_00210 [tusB] -> A6A11_00205 [tusC]
  A6A11_07735 [iscS] -> A6A11_05145 [thiI]

Genes:
  A6A11_07735: cysteine desulfurase IscS [K04487; EC 2.8.1.7]
  A6A11_09185: tRNA 2-thiouridine(34) synthase TusA [K04085; EC 2.8.1.-]
  A6A11_00210: hypothetical protein [K07237]
  A6A11_00205: tRNA 2-thiouridine(34) synthase TusC [K07236]
  A6A11_00200: tRNA 2-thiouridine(34) synthase TusD [K07235; EC 2.8.1.-]
  A6A11_04450: sulfur relay protein TusE [K11179; EC 2.8.1.-]
  A6A11_08875: tRNA 2-thiouridine(34) synthase MnmA [K00566; EC 2.8.1.13]
  moaE (A6A11_05385): molybdenum cofactor biosynthesis protein MoaE [K03635; EC 2.8.1.12]
  moaA (A6A11_05555): cyclic pyranopterin phosphate synthase [K03639; EC 4.1.99.22]
  A6A11_05390: molybdopterin synthase sulfur carrier subunit [K03636]
  A6A11_05405: molybdopterin-synthase adenylyltransferase MoeB [K21029; EC 2.7.7.80]
  A6A11_05550: molybdenum cofactor biosynthesis protein C [K03637; EC 4.6.1.17]
  A6A11_02990: molybdopterin adenylyltransferase [K03831; EC 2.7.7.75]
  A6A11_05145: tRNA 4-thiouridine(8) synthase ThiI [K03151; EC 2.8.1.4]
